C5-Branched dibasic acid metabolism - Actinomyces urogenitalis
KEGG pathway auo00660
Organism: Actinomyces urogenitalis (Prokaryotes > Bacteria > Actinomycetota > Actinomyces)
Projected from a reference pathway through KEGG orthologs, so not all of it need apply to this organism.
Class: Metabolism > Carbohydrate metabolism

[Isoleucine biosynthesis, pyruvate => 2-oxobutanoate (module M00535, partly present)]
Step 1: Pyruvate => (R)-2-Methylmalate. Reaction R07399. No gene is listed for this step.
Step 2: (R)-2-Methylmalate <=> 2-Methylmaleate. (R)-2-Methylmalate <=> 2-Methylmaleate + H2O (R03896, EC 4.2.1.35). Catalysed by 3-isopropylmalate/(R)-2-methylmalate dehydratase large subunit: leuC (R3I39_07040); 3-isopropylmalate/(R)-2-methylmalate dehydratase small subunit: leuD (R3I39_07045).
Step 3: 2-Methylmaleate <=> D-erythro-3-Methylmalate. 2-Methylmaleate + H2O <=> D-erythro-3-Methylmalate (R03898, EC 4.2.1.35). Catalysed by 3-isopropylmalate/(R)-2-methylmalate dehydratase large subunit: leuC; 3-isopropylmalate/(R)-2-methylmalate dehydratase small subunit: leuD.
Step 4: D-erythro-3-Methylmalate <=> 2-Oxobutanoate. 2-Oxobutanoate + CO2 + NADH + H+ <=> D-erythro-3-Methylmalate + NAD+ (R00994, EC 1.1.1.85). Catalysed by 3-isopropylmalate dehydrogenase: R3I39_06285.

[Further reactions]
Pyruvate => (S)-2-Acetolactate. (S)-2-Acetolactate + CO2 <=> 2 Pyruvate (R00226, EC 2.2.1.6). Catalysed by acetolactate synthase I/II/III large subunit: R3I39_06270; acetolactate synthase I/III small subunit: ilvN (R3I39_06275).
(S)-2-Acetolactate => (R)-Acetoin. (S)-2-Acetolactate <=> (R)-Acetoin + CO2 (R02948, EC 4.1.1.5). Catalysed by acetolactate decarboxylase: budA (R3I39_02390).
Itaconate <=> Itaconyl-CoA. ATP + Itaconate + CoA <=> ADP + Orthophosphate + Itaconyl-CoA (R02404, EC 6.2.1.5). Catalysed by succinyl-CoA synthetase alpha subunit: sucD (R3I39_05455); succinyl-CoA synthetase beta subunit: sucC (R3I39_05450).

[Compounds on the reference map, across all species]
Pyruvate; Acetyl-CoA; L-Glutamate; 2-Oxoglutarate; Acetate; Glyoxylate; Propanoyl-CoA; 2-Oxobutanoate; cis-Aconitate; Itaconate; Itaconyl-CoA; 4-Methylene-L-glutamate; (R)-Acetoin; (3S)-Citramalyl-CoA; 4-Methylene-L-glutamine; Mesaconate; 2-Methylmaleate; trans-Aconitate; (R)-2-Methylmalate; (S)-2-Methylmalate; 2-Hydroxyglutarate; Propanoyl phosphate; L-threo-3-Methylaspartate; (S)-2-Acetolactate; L-erythro-3-Methylmalyl-CoA; 2-Methylfumaryl-CoA; L-threo-3-Methylmalate; Methyloxaloacetate; D-threo-3-Methylmalate; D-erythro-3-Methylmalate; Parapyruvate; 4-Hydroxy-4-methylglutamate; 4-Methylene-2-oxoglutarate; 4-Methyl-L-glutamate; 2-Hydroxyparaconate

[Related pathways]
Glycolysis / Gluconeogenesis; Citrate cycle (TCA cycle); Alanine, aspartate and glutamate metabolism; Valine, leucine and isoleucine biosynthesis; Pyruvate metabolism; Propanoate metabolism; Nicotinate and nicotinamide metabolism
